Organism: Labrys KNU-23, genome GCF_008330945.1 (Alphaproteobacteria); 1 of 6 orthologous groups of one pathway present.

- RnfB, Na+-translocating ferredoxin:NAD+ oxidoreductase RNF, RnfB subunit (COG2878; EC 7.2.1.2): FZC33_RS21270 (WP_149252890.1, 546 aa), FZC33_RS29570 (WP_149254395.1, 439 aa)
Not found in this genome: RnfA (COG4657), RnfC (COG4656), RnfD (COG4658), RnfE (COG4660), RnfG (COG4659)

Pathway or system: Na+-translocating Fd:NADH oxidoreductase.
